Organism: Tenacibaculum adriaticum. Proteins placed by automatic annotation (unreviewed entries).

Sub-pathway: L-serine from 3-phospho-D-glycerate
Step 1 of 3: phosphoglycerate dehydrogenase (EC 1.1.1.95); 2-oxoglutarate reductase (EC 1.1.1.399). Genes: C7447_1075 (A0A5S5DP18)
  (2R)-3-phosphoglycerate + NAD(+) = 3-phosphooxypyruvate + NADH + H(+) [RHEA:12641]
  (R)-2-hydroxyglutarate + NAD(+) = 2-oxoglutarate + NADH + H(+) [RHEA:49612]
Step 2 of 3: phosphoserine transaminase (EC 2.6.1.52). Genes: serC (C7447_102228, A0A5S5DSK1)
  O-phospho-L-serine + 2-oxoglutarate = 3-phosphooxypyruvate + L-glutamate [RHEA:14329]
  4-(phosphooxy)-L-threonine + 2-oxoglutarate = (R)-3-hydroxy-2-oxo-4-phosphooxybutanoate + L-glutamate [RHEA:16573]

Pathway: L-serine biosynthesis (amino-acid biosynthesis) in Tenacibaculum adriaticum.
